Activation of inflammatory caspases

Organism: Mus musculus
Source: Reactome R-MMU-9686114

Inferred computationally, by protein orthology, from the curated human pathway; names of forms and residue numbers follow that pathway's proteins.

References, PMID: 26174085, 26173988, 38837391, 32152420, 38103201, 16317003, 24031018, 27418190, 29177860, 25964352, 15498465, 12620239, 36776855, 31690840, 27281216, 25119034, 23887873, 33692549, 37993712, 26375003, 37993714, 27339137, 26508369, 10986288, 30154447, 16893518, 35080918, 26375259, 27383986, 26750439, 22002608, 38106412

Parent pathway: Innate Immune System
Child pathways:
- CASP5-mediated substrate cleavage
- CASP5 inflammasome assembly
- CASP4 inflammasome assembly
- CASP4-mediated substrate cleavage

Members (sub-pathways included) (6): Casp3, Casp4, Gsdmd, Il18, Il1b, Serpinb1a